Target: Tyk2
Organism: Mus musculus (translated from human by orthology)
Evidence: text mining, prediction, high-throughput screens or automatic expansion of pathway diagrams; not curated as such by hand
Identifier: Q9R117
Protein name: Non-receptor tyrosine-protein kinase TYK2

Text-mined or predicted regulation:
- Phosphorylation at Tyr1051 by Il4 [NCI-PID; PMID 10198225, 7528775, 7594594, 8943050, 9038232, 9454765]; Il1b [NCI-PID; PMID 10198225, 7528775, 7594594, 8943050, 9038232, 9454765]; Ptpre [NCI-PID; PMID 10859312, 12829785, 2261637, 2788034, 8272872, 8272873]; Ptpn1 [NCI-PID, Reactome; PMID 11694501, 12748279]; Nos2 [NCI-PID; PMID 10320373, 8943050]; Fyn [KEA; PMID 17570479]
- Phosphorylation at Tyr1052 by Il4 [NCI-PID; PMID 10198225, 7528775, 7594594, 8943050, 9038232, 9454765]; Il1b [NCI-PID; PMID 10198225, 7528775, 7594594, 8943050, 9038232, 9454765]; Ptpre [NCI-PID; PMID 10859312, 12829785, 2261637, 2788034, 8272872, 8272873]; Ptpn1 [NCI-PID, Reactome; PMID 11694501, 12748279]; Nos2 [NCI-PID; PMID 10320373, 8943050]